One subsystem of ecHumanGEM_batch (ecModels, model), a genome-scale metabolic model of Homo sapiens: 1387 reactions and 69 genes (part 6 of 8).

901. Long-Chain-Acyl Coenzyme A Dehydrogenase (No2)
   1.8769e-05 prot_P55084 [cytosol] + 1.8769e-05 prot_P09110 [cytosol] + pmet_r1481 [mitochondria] -> acetyl-CoA [mitochondria] + palmitoleoyl-CoA [mitochondria]
   Genes: ACAA1 and HADHB

902. Long-Chain-Fatty-Acid- Coenzyme A Ligase (arm)
   ATP + CoA + palmitolate -> pmet_RE2912M  (mitochondria)
   Genes: ACSL4 or ACSL3 or ACSL1 or ACSL6 or ACSL5

903. Long-Chain-Fatty-Acid- Coenzyme A Ligase (No1)
   4.6296e-05 prot_O60488 [cytosol] + pmet_RE2912M [mitochondria] -> AMP [mitochondria] + palmitoleoyl-CoA [mitochondria] + PPi [mitochondria]
   Genes: ACSL4

904. Long-Chain-Fatty-Acid- Coenzyme A Ligase (No2)
   4.6296e-05 prot_O95573 [cytosol] + pmet_RE2912M [mitochondria] -> AMP [mitochondria] + palmitoleoyl-CoA [mitochondria] + PPi [mitochondria]
   Genes: ACSL3

905. Long-Chain-Fatty-Acid- Coenzyme A Ligase (No3)
   4.6296e-05 prot_P33121 [cytosol] + pmet_RE2912M [mitochondria] -> AMP [mitochondria] + palmitoleoyl-CoA [mitochondria] + PPi [mitochondria]
   Genes: ACSL1

906. Long-Chain-Fatty-Acid- Coenzyme A Ligase (No4)
   4.6296e-05 prot_Q9UKU0 [cytosol] + pmet_RE2912M [mitochondria] -> AMP [mitochondria] + palmitoleoyl-CoA [mitochondria] + PPi [mitochondria]
   Genes: ACSL6

907. Long-Chain-Fatty-Acid- Coenzyme A Ligase (No5)
   4.6296e-05 prot_Q9ULC5 [cytosol] + pmet_RE2912M [mitochondria] -> AMP [mitochondria] + palmitoleoyl-CoA [mitochondria] + PPi [mitochondria]
   Genes: ACSL5

908. Long-Chain-Fatty-Acid- Coenzyme A Ligase (arm)
   ATP + CoA + palmitolate -> pmet_RE2912X  (peroxisome)
   Genes: ACSL4 or ACSL3 or SLC27A2 or ACSL1 or ACSL6 or ACSL5

909. Long-Chain-Fatty-Acid- Coenzyme A Ligase (No1)
   4.6296e-05 prot_O60488 [cytosol] + pmet_RE2912X [peroxisome] -> AMP [peroxisome] + palmitoleoyl-CoA [peroxisome] + PPi [peroxisome]
   Genes: ACSL4

910. RE2913X (arm)
   FAD + palmitoleoyl-CoA -> pmet_RE2913X  (peroxisome)
   Genes: ACOX3 or ACOX1

911. RE2913X (No1)
   8.0051e-05 prot_O15254 [cytosol] + pmet_RE2913X [peroxisome] -> FADH2 [peroxisome] + trans,cis-hexadeca-2,9-dienoyl-CoA [peroxisome]
   Genes: ACOX3

912. RE2913X (reversible) (arm)
   FADH2 + trans,cis-hexadeca-2,9-dienoyl-CoA -> pmet_RE2913X_REV  (peroxisome)
   Genes: ACOX3 or ACOX1

913. RE2913X (reversible) (No1)
   8.0051e-05 prot_O15254 [cytosol] + pmet_RE2913X_REV [peroxisome] -> FAD [peroxisome] + palmitoleoyl-CoA [peroxisome]
   Genes: ACOX3

914. RE2913X (reversible) (No2)
   8.0051e-05 prot_Q15067 [cytosol] + pmet_RE2913X_REV [peroxisome] -> FAD [peroxisome] + palmitoleoyl-CoA [peroxisome]
   Genes: ACOX1

915. RE2913X (No2)
   8.0051e-05 prot_Q15067 [cytosol] + pmet_RE2913X [peroxisome] -> FADH2 [peroxisome] + trans,cis-hexadeca-2,9-dienoyl-CoA [peroxisome]
   Genes: ACOX1

916. Long-Chain-Fatty-Acid- Coenzyme A Ligase (No2)
   4.6296e-05 prot_O95573 [cytosol] + pmet_RE2912X [peroxisome] -> AMP [peroxisome] + palmitoleoyl-CoA [peroxisome] + PPi [peroxisome]
   Genes: ACSL3

917. Long-Chain-Fatty-Acid- Coenzyme A Ligase (No3)
   4.6296e-05 prot_O14975 [cytosol] + pmet_RE2912X [peroxisome] -> AMP [peroxisome] + palmitoleoyl-CoA [peroxisome] + PPi [peroxisome]
   Genes: SLC27A2

918. Long-Chain-Fatty-Acid- Coenzyme A Ligase (No4)
   4.6296e-05 prot_P33121 [cytosol] + pmet_RE2912X [peroxisome] -> AMP [peroxisome] + palmitoleoyl-CoA [peroxisome] + PPi [peroxisome]
   Genes: ACSL1

919. Long-Chain-Fatty-Acid- Coenzyme A Ligase (No5)
   4.6296e-05 prot_Q9UKU0 [cytosol] + pmet_RE2912X [peroxisome] -> AMP [peroxisome] + palmitoleoyl-CoA [peroxisome] + PPi [peroxisome]
   Genes: ACSL6

920. Long-Chain-Fatty-Acid- Coenzyme A Ligase (No6)
   4.6296e-05 prot_Q9ULC5 [cytosol] + pmet_RE2912X [peroxisome] -> AMP [peroxisome] + palmitoleoyl-CoA [peroxisome] + PPi [peroxisome]
   Genes: ACSL5

921. Acyl Coenzyme A Oxidase (No1)
   cis,cis-myristo-5,8-dienoyl-CoA [mitochondria] + O2 [mitochondria] + 8.0051e-05 prot_Q15067 [cytosol] -> H2O2 [mitochondria] + trans-2-cis,cis-5,8-tetradecatrienoyl-CoA [mitochondria]
   Genes: ACOX1

922. RE3110R (arm)
   (6Z,9Z,12Z,15Z)-octadecatetraenoyl-CoA + H+ + malonyl-CoA -> pmet_RE3110R  (endoplasmic reticulum)
   Genes: ELOVL5 or ELOVL1 or ELOVL6 or ELOVL2

923. RE3110R (No1)
   0.00010288 prot_Q9NYP7 [cytosol] + pmet_RE3110R [endoplasmic reticulum] -> CO2 [endoplasmic reticulum] + CoA [endoplasmic reticulum] + 3-keto-eicosa-8,11,14,17-all-cis-tetraenoyl-CoA [endoplasmic reticulum]
   Genes: ELOVL5

924. RE3112R (No1)
   H+ [endoplasmic reticulum] + NADPH [endoplasmic reticulum] + 3-keto-eicosa-8,11,14,17-all-cis-tetraenoyl-CoA [endoplasmic reticulum] + 3.8052e-06 prot_Q9BW60 [cytosol] -> NADP+ [endoplasmic reticulum] + 3(S)-hydroxy-all-cis-8,11,14,17-eicosatetraenoyl-CoA [endoplasmic reticulum]
   Genes: ELOVL1

925. RE3113R (No1)
   3(S)-hydroxy-all-cis-8,11,14,17-eicosatetraenoyl-CoA [endoplasmic reticulum] + 1.4172e-07 prot_Q9BW60 [cytosol] -> H2O [endoplasmic reticulum] + eicosa-(2E,8Z,11Z,14Z,17Z)-pentaenoyl-CoA [endoplasmic reticulum]
   Genes: ELOVL1

926. RE3106R (No1)
   H+ [endoplasmic reticulum] + NADPH [endoplasmic reticulum] + eicosa-(2E,8Z,11Z,14Z,17Z)-pentaenoyl-CoA [endoplasmic reticulum] + 3.8052e-06 prot_Q9BW60 [cytosol] -> (8Z,11Z,14Z,17Z)-eicosatetraenoyl-CoA [endoplasmic reticulum] + NADP+ [endoplasmic reticulum]
   Genes: ELOVL1

927. RE3170R (arm)
   (8Z,11Z,14Z,17Z)-eicosatetraenoyl-CoA + H+ + malonyl-CoA -> pmet_RE3170R  (endoplasmic reticulum)
   Genes: ELOVL5 or ELOVL1 or ELOVL6 or ELOVL2

928. RE3170R (No1)
   0.00010288 prot_Q9NYP7 [cytosol] + pmet_RE3170R [endoplasmic reticulum] -> CO2 [endoplasmic reticulum] + CoA [endoplasmic reticulum] + 3-oxo-docosa-10,13,16,19-all-cis-tetraenoyl-CoA [endoplasmic reticulum]
   Genes: ELOVL5

929. RE3171R (No1)
   H+ [endoplasmic reticulum] + NADPH [endoplasmic reticulum] + 3-oxo-docosa-10,13,16,19-all-cis-tetraenoyl-CoA [endoplasmic reticulum] + 3.8052e-06 prot_Q9BW60 [cytosol] -> NADP+ [endoplasmic reticulum] + 3(S)-hydroxy-docosa-10,13,16,19-all-cis-tetraenoyl-CoA [endoplasmic reticulum]
   Genes: ELOVL1

930. RE3172R (No1)
   3(S)-hydroxy-docosa-10,13,16,19-all-cis-tetraenoyl-CoA [endoplasmic reticulum] + 1.4172e-07 prot_Q9BW60 [cytosol] -> H2O [endoplasmic reticulum] + trans,cis,cis,cis,cis-2,10,13,16,19-docosapentaenoyl-CoA [endoplasmic reticulum]
   Genes: ELOVL1

931. RE3169R (No1)
   H+ [endoplasmic reticulum] + NADPH [endoplasmic reticulum] + trans,cis,cis,cis,cis-2,10,13,16,19-docosapentaenoyl-CoA [endoplasmic reticulum] + 3.8052e-06 prot_Q9BW60 [cytosol] -> 10,13,16,19-docosatetraenoyl-CoA [endoplasmic reticulum] + NADP+ [endoplasmic reticulum]
   Genes: ELOVL1

932. RE3174R (arm)
   10,13,16,19-docosatetraenoyl-CoA + H+ + malonyl-CoA -> pmet_RE3174R  (endoplasmic reticulum)
   Genes: ELOVL5 or ELOVL1 or ELOVL6 or ELOVL2

933. RE3174R (No1)
   0.00010288 prot_Q9NYP7 [cytosol] + pmet_RE3174R [endoplasmic reticulum] -> CO2 [endoplasmic reticulum] + CoA [endoplasmic reticulum] + 3-oxo-tetracosa-12,15,18,21-all-cis-tetraenoyl-CoA [endoplasmic reticulum]
   Genes: ELOVL5

934. RE3175R (No1)
   H+ [endoplasmic reticulum] + NADPH [endoplasmic reticulum] + 3-oxo-tetracosa-12,15,18,21-all-cis-tetraenoyl-CoA [endoplasmic reticulum] + 3.8052e-06 prot_Q9BW60 [cytosol] -> NADP+ [endoplasmic reticulum] + 3(S)-hydroxy-tetracosa-12,15,18,21-all-cis-tetraenoyl-CoA [endoplasmic reticulum]
   Genes: ELOVL1

935. RE3155R (No1)
   3(S)-hydroxy-tetracosa-12,15,18,21-all-cis-tetraenoyl-CoA [endoplasmic reticulum] + 1.4172e-07 prot_Q9BW60 [cytosol] -> H2O [endoplasmic reticulum] + 2-trans-9,12,15,18-all-cis-tetracosapentaenoyl-CoA [endoplasmic reticulum]
   Genes: ELOVL1

936. RE3150R (No1)
   H+ [endoplasmic reticulum] + NADPH [endoplasmic reticulum] + 2-trans-9,12,15,18-all-cis-tetracosapentaenoyl-CoA [endoplasmic reticulum] + 3.8052e-06 prot_Q9BW60 [cytosol] -> NADP+ [endoplasmic reticulum] + Tetracosa-9,12,15,18-All-Cis-Tetraenoyl Coenzyme A [endoplasmic reticulum]
   Genes: ELOVL1

937. RE3150R (reversible) (No1)
   NADP+ [endoplasmic reticulum] + Tetracosa-9,12,15,18-All-Cis-Tetraenoyl Coenzyme A [endoplasmic reticulum] + 1.4172e-07 prot_Q9BW60 [cytosol] -> H+ [endoplasmic reticulum] + NADPH [endoplasmic reticulum] + 2-trans-9,12,15,18-all-cis-tetracosapentaenoyl-CoA [endoplasmic reticulum]
   Genes: ELOVL1

938. RE3155R (reversible) (No1)
   H2O [endoplasmic reticulum] + 2-trans-9,12,15,18-all-cis-tetracosapentaenoyl-CoA [endoplasmic reticulum] + 1.4172e-07 prot_Q9BW60 [cytosol] -> 3(S)-hydroxy-tetracosa-12,15,18,21-all-cis-tetraenoyl-CoA [endoplasmic reticulum]
   Genes: ELOVL1

939. RE3176R (No1)
   3(S)-hydroxy-tetracosa-12,15,18,21-all-cis-tetraenoyl-CoA [endoplasmic reticulum] + 1.4172e-07 prot_Q9BW60 [cytosol] -> H2O [endoplasmic reticulum] + trans,cis,cis,cis,cis-2,12,15,18,21-tetracosapentaenoyl-CoA [endoplasmic reticulum]
   Genes: ELOVL1

940. RE3173R (No1)
   H+ [endoplasmic reticulum] + NADPH [endoplasmic reticulum] + trans,cis,cis,cis,cis-2,12,15,18,21-tetracosapentaenoyl-CoA [endoplasmic reticulum] + 3.8052e-06 prot_Q9BW60 [cytosol] -> 12,15,18,21-tetracosatetraenoyl-CoA [endoplasmic reticulum] + NADP+ [endoplasmic reticulum]
   Genes: ELOVL1

941. RE3173R (reversible) (No1)
   12,15,18,21-tetracosatetraenoyl-CoA [endoplasmic reticulum] + NADP+ [endoplasmic reticulum] + 1.4172e-07 prot_Q9BW60 [cytosol] -> H+ [endoplasmic reticulum] + NADPH [endoplasmic reticulum] + trans,cis,cis,cis,cis-2,12,15,18,21-tetracosapentaenoyl-CoA [endoplasmic reticulum]
   Genes: ELOVL1

942. RE3176R (reversible) (No1)
   H2O [endoplasmic reticulum] + trans,cis,cis,cis,cis-2,12,15,18,21-tetracosapentaenoyl-CoA [endoplasmic reticulum] + 1.4172e-07 prot_Q9BW60 [cytosol] -> 3(S)-hydroxy-tetracosa-12,15,18,21-all-cis-tetraenoyl-CoA [endoplasmic reticulum]
   Genes: ELOVL1

943. RE3154R (reversible) (No1)
   NADP+ [endoplasmic reticulum] + 3(S)-hydroxy-tetracosa-12,15,18,21-all-cis-tetraenoyl-CoA [endoplasmic reticulum] + 1.4172e-07 prot_Q9BW60 [cytosol] -> H+ [endoplasmic reticulum] + NADPH [endoplasmic reticulum] + 3-oxo-tetracosa-9,12,15,18-all-cis-tetraenoyl-CoA [endoplasmic reticulum]
   Genes: ELOVL1

944. RE3154R (No1)
   H+ [endoplasmic reticulum] + NADPH [endoplasmic reticulum] + 3-oxo-tetracosa-9,12,15,18-all-cis-tetraenoyl-CoA [endoplasmic reticulum] + 3.8052e-06 prot_Q9BW60 [cytosol] -> NADP+ [endoplasmic reticulum] + 3(S)-hydroxy-tetracosa-12,15,18,21-all-cis-tetraenoyl-CoA [endoplasmic reticulum]
   Genes: ELOVL1

945. RE3175R (reversible) (No1)
   NADP+ [endoplasmic reticulum] + 3(S)-hydroxy-tetracosa-12,15,18,21-all-cis-tetraenoyl-CoA [endoplasmic reticulum] + 1.4172e-07 prot_Q9BW60 [cytosol] -> H+ [endoplasmic reticulum] + NADPH [endoplasmic reticulum] + 3-oxo-tetracosa-12,15,18,21-all-cis-tetraenoyl-CoA [endoplasmic reticulum]
   Genes: ELOVL1

946. RE3174R (No2)
   0.00010288 prot_Q9BW60 [cytosol] + pmet_RE3174R [endoplasmic reticulum] -> CO2 [endoplasmic reticulum] + CoA [endoplasmic reticulum] + 3-oxo-tetracosa-12,15,18,21-all-cis-tetraenoyl-CoA [endoplasmic reticulum]
   Genes: ELOVL1

947. RE3174R (No3)
   0.00010288 prot_Q9H5J4 [cytosol] + pmet_RE3174R [endoplasmic reticulum] -> CO2 [endoplasmic reticulum] + CoA [endoplasmic reticulum] + 3-oxo-tetracosa-12,15,18,21-all-cis-tetraenoyl-CoA [endoplasmic reticulum]
   Genes: ELOVL6

948. RE3174R (No4)
   0.00010288 prot_Q9NXB9 [cytosol] + pmet_RE3174R [endoplasmic reticulum] -> CO2 [endoplasmic reticulum] + CoA [endoplasmic reticulum] + 3-oxo-tetracosa-12,15,18,21-all-cis-tetraenoyl-CoA [endoplasmic reticulum]
   Genes: ELOVL2

949. RE3169R (reversible) (No1)
   10,13,16,19-docosatetraenoyl-CoA [endoplasmic reticulum] + NADP+ [endoplasmic reticulum] + 1.4172e-07 prot_Q9BW60 [cytosol] -> H+ [endoplasmic reticulum] + NADPH [endoplasmic reticulum] + trans,cis,cis,cis,cis-2,10,13,16,19-docosapentaenoyl-CoA [endoplasmic reticulum]
   Genes: ELOVL1

950. RE3172R (reversible) (No1)
   H2O [endoplasmic reticulum] + trans,cis,cis,cis,cis-2,10,13,16,19-docosapentaenoyl-CoA [endoplasmic reticulum] + 1.4172e-07 prot_Q9BW60 [cytosol] -> 3(S)-hydroxy-docosa-10,13,16,19-all-cis-tetraenoyl-CoA [endoplasmic reticulum]
   Genes: ELOVL1

951. RE3171R (reversible) (No1)
   NADP+ [endoplasmic reticulum] + 3(S)-hydroxy-docosa-10,13,16,19-all-cis-tetraenoyl-CoA [endoplasmic reticulum] + 1.4172e-07 prot_Q9BW60 [cytosol] -> H+ [endoplasmic reticulum] + NADPH [endoplasmic reticulum] + 3-oxo-docosa-10,13,16,19-all-cis-tetraenoyl-CoA [endoplasmic reticulum]
   Genes: ELOVL1

952. RE3170R (No2)
   0.00010288 prot_Q9BW60 [cytosol] + pmet_RE3170R [endoplasmic reticulum] -> CO2 [endoplasmic reticulum] + CoA [endoplasmic reticulum] + 3-oxo-docosa-10,13,16,19-all-cis-tetraenoyl-CoA [endoplasmic reticulum]
   Genes: ELOVL1

953. RE3170R (No3)
   0.00010288 prot_Q9H5J4 [cytosol] + pmet_RE3170R [endoplasmic reticulum] -> CO2 [endoplasmic reticulum] + CoA [endoplasmic reticulum] + 3-oxo-docosa-10,13,16,19-all-cis-tetraenoyl-CoA [endoplasmic reticulum]
   Genes: ELOVL6

954. RE3170R (No4)
   0.00010288 prot_Q9NXB9 [cytosol] + pmet_RE3170R [endoplasmic reticulum] -> CO2 [endoplasmic reticulum] + CoA [endoplasmic reticulum] + 3-oxo-docosa-10,13,16,19-all-cis-tetraenoyl-CoA [endoplasmic reticulum]
   Genes: ELOVL2

955. RE3106R (reversible) (No1)
   (8Z,11Z,14Z,17Z)-eicosatetraenoyl-CoA [endoplasmic reticulum] + NADP+ [endoplasmic reticulum] + 1.4172e-07 prot_Q9BW60 [cytosol] -> H+ [endoplasmic reticulum] + NADPH [endoplasmic reticulum] + eicosa-(2E,8Z,11Z,14Z,17Z)-pentaenoyl-CoA [endoplasmic reticulum]
   Genes: ELOVL1

956. RE3113R (reversible) (No1)
   H2O [endoplasmic reticulum] + eicosa-(2E,8Z,11Z,14Z,17Z)-pentaenoyl-CoA [endoplasmic reticulum] + 1.4172e-07 prot_Q9BW60 [cytosol] -> 3(S)-hydroxy-all-cis-8,11,14,17-eicosatetraenoyl-CoA [endoplasmic reticulum]
   Genes: ELOVL1

957. RE3112R (reversible) (No1)
   NADP+ [endoplasmic reticulum] + 3(S)-hydroxy-all-cis-8,11,14,17-eicosatetraenoyl-CoA [endoplasmic reticulum] + 1.4172e-07 prot_Q9BW60 [cytosol] -> H+ [endoplasmic reticulum] + NADPH [endoplasmic reticulum] + 3-keto-eicosa-8,11,14,17-all-cis-tetraenoyl-CoA [endoplasmic reticulum]
   Genes: ELOVL1

958. RE3110R (No2)
   0.00010288 prot_Q9BW60 [cytosol] + pmet_RE3110R [endoplasmic reticulum] -> CO2 [endoplasmic reticulum] + CoA [endoplasmic reticulum] + 3-keto-eicosa-8,11,14,17-all-cis-tetraenoyl-CoA [endoplasmic reticulum]
   Genes: ELOVL1

959. RE3110R (No3)
   0.00010288 prot_Q9H5J4 [cytosol] + pmet_RE3110R [endoplasmic reticulum] -> CO2 [endoplasmic reticulum] + CoA [endoplasmic reticulum] + 3-keto-eicosa-8,11,14,17-all-cis-tetraenoyl-CoA [endoplasmic reticulum]
   Genes: ELOVL6

960. RE3110R (No4)
   0.00010288 prot_Q9NXB9 [cytosol] + pmet_RE3110R [endoplasmic reticulum] -> CO2 [endoplasmic reticulum] + CoA [endoplasmic reticulum] + 3-keto-eicosa-8,11,14,17-all-cis-tetraenoyl-CoA [endoplasmic reticulum]
   Genes: ELOVL2

961. RE3120R (arm)
   (5Z,8Z,11Z,14Z,17Z)-eicosapentaenoyl-CoA + H+ + malonyl-CoA -> pmet_RE3120R  (endoplasmic reticulum)
   Genes: ELOVL5 or ELOVL1 or ELOVL6 or ELOVL2

962. RE3120R (No1)
   0.00010288 prot_Q9NYP7 [cytosol] + pmet_RE3120R [endoplasmic reticulum] -> CO2 [endoplasmic reticulum] + CoA [endoplasmic reticulum] + 3-oxo-docosa-7,10,13,16,19-all-cis-pentaenoyl-CoA [endoplasmic reticulum]
   Genes: ELOVL5

963. RE3121R (No1)
   H+ [endoplasmic reticulum] + NADPH [endoplasmic reticulum] + 3-oxo-docosa-7,10,13,16,19-all-cis-pentaenoyl-CoA [endoplasmic reticulum] + 3.8052e-06 prot_Q9BW60 [cytosol] -> NADP+ [endoplasmic reticulum] + 3(S)-hydroxy-docosa-7,10,13,16,19-all-cis-pentaenoyl-CoA [endoplasmic reticulum]
   Genes: ELOVL1

964. RE3122R (No1)
   3(S)-hydroxy-docosa-7,10,13,16,19-all-cis-pentaenoyl-CoA [endoplasmic reticulum] + 1.4172e-07 prot_Q9BW60 [cytosol] -> H2O [endoplasmic reticulum] + 2-trans-7,10,13,16,19-all-cis-docosahexaenoyl-CoA [endoplasmic reticulum]
   Genes: ELOVL1

965. RE3119R (No1)
   H+ [endoplasmic reticulum] + NADPH [endoplasmic reticulum] + 2-trans-7,10,13,16,19-all-cis-docosahexaenoyl-CoA [endoplasmic reticulum] + 3.8052e-06 prot_Q9BW60 [cytosol] -> (7Z,10Z,13Z,16Z,19Z)-docosapentaenoyl-CoA [endoplasmic reticulum] + NADP+ [endoplasmic reticulum]
   Genes: ELOVL1

966. RE3124R (arm)
   (7Z,10Z,13Z,16Z,19Z)-docosapentaenoyl-CoA + H+ + malonyl-CoA -> pmet_RE3124R  (endoplasmic reticulum)
   Genes: ELOVL5 or ELOVL1 or ELOVL6 or ELOVL2

967. RE3124R (No1)
   0.00010288 prot_Q9NYP7 [cytosol] + pmet_RE3124R [endoplasmic reticulum] -> CO2 [endoplasmic reticulum] + CoA [endoplasmic reticulum] + 3-oxo-all-cis-6,9,12,15,18-tetracosapentaenoyl-CoA [endoplasmic reticulum]
   Genes: ELOVL5

968. RE3125R (No1)
   H+ [endoplasmic reticulum] + NADPH [endoplasmic reticulum] + 3-oxo-all-cis-6,9,12,15,18-tetracosapentaenoyl-CoA [endoplasmic reticulum] + 3.8052e-06 prot_Q9BW60 [cytosol] -> NADP+ [endoplasmic reticulum] + 3(S)-hydroxy-tetracosa-9,12,15,18,21-all-cis-pentaenoyl-CoA [endoplasmic reticulum]
   Genes: ELOVL1

969. RE3126R (No1)
   3(S)-hydroxy-tetracosa-9,12,15,18,21-all-cis-pentaenoyl-CoA [endoplasmic reticulum] + 1.4172e-07 prot_Q9BW60 [cytosol] -> H2O [endoplasmic reticulum] + 2-trans-9,12,15,18,21-all-cis-tetracosahexaenoyl-CoA [endoplasmic reticulum]
   Genes: ELOVL1

970. RE3123R (No1)
   H+ [endoplasmic reticulum] + NADPH [endoplasmic reticulum] + 2-trans-9,12,15,18,21-all-cis-tetracosahexaenoyl-CoA [endoplasmic reticulum] + 3.8052e-06 prot_Q9BW60 [cytosol] -> NADP+ [endoplasmic reticulum] + Tetracosa-9,12,15,18,21-All-Cis-Pentaenoyl Coenzyme A [endoplasmic reticulum]
   Genes: ELOVL1

971. RE3123R (reversible) (No1)
   NADP+ [endoplasmic reticulum] + Tetracosa-9,12,15,18,21-All-Cis-Pentaenoyl Coenzyme A [endoplasmic reticulum] + 1.4172e-07 prot_Q9BW60 [cytosol] -> H+ [endoplasmic reticulum] + NADPH [endoplasmic reticulum] + 2-trans-9,12,15,18,21-all-cis-tetracosahexaenoyl-CoA [endoplasmic reticulum]
   Genes: ELOVL1

972. RE3126R (reversible) (No1)
   H2O [endoplasmic reticulum] + 2-trans-9,12,15,18,21-all-cis-tetracosahexaenoyl-CoA [endoplasmic reticulum] + 1.4172e-07 prot_Q9BW60 [cytosol] -> 3(S)-hydroxy-tetracosa-9,12,15,18,21-all-cis-pentaenoyl-CoA [endoplasmic reticulum]
   Genes: ELOVL1

973. RE3125R (reversible) (No1)
   NADP+ [endoplasmic reticulum] + 3(S)-hydroxy-tetracosa-9,12,15,18,21-all-cis-pentaenoyl-CoA [endoplasmic reticulum] + 1.4172e-07 prot_Q9BW60 [cytosol] -> H+ [endoplasmic reticulum] + NADPH [endoplasmic reticulum] + 3-oxo-all-cis-6,9,12,15,18-tetracosapentaenoyl-CoA [endoplasmic reticulum]
   Genes: ELOVL1

974. RE3124R (No2)
   0.00010288 prot_Q9BW60 [cytosol] + pmet_RE3124R [endoplasmic reticulum] -> CO2 [endoplasmic reticulum] + CoA [endoplasmic reticulum] + 3-oxo-all-cis-6,9,12,15,18-tetracosapentaenoyl-CoA [endoplasmic reticulum]
   Genes: ELOVL1

975. RE3124R (No3)
   0.00010288 prot_Q9H5J4 [cytosol] + pmet_RE3124R [endoplasmic reticulum] -> CO2 [endoplasmic reticulum] + CoA [endoplasmic reticulum] + 3-oxo-all-cis-6,9,12,15,18-tetracosapentaenoyl-CoA [endoplasmic reticulum]
   Genes: ELOVL6

976. RE3124R (No4)
   0.00010288 prot_Q9NXB9 [cytosol] + pmet_RE3124R [endoplasmic reticulum] -> CO2 [endoplasmic reticulum] + CoA [endoplasmic reticulum] + 3-oxo-all-cis-6,9,12,15,18-tetracosapentaenoyl-CoA [endoplasmic reticulum]
   Genes: ELOVL2

977. RE3119R (reversible) (No1)
   (7Z,10Z,13Z,16Z,19Z)-docosapentaenoyl-CoA [endoplasmic reticulum] + NADP+ [endoplasmic reticulum] + 1.4172e-07 prot_Q9BW60 [cytosol] -> H+ [endoplasmic reticulum] + NADPH [endoplasmic reticulum] + 2-trans-7,10,13,16,19-all-cis-docosahexaenoyl-CoA [endoplasmic reticulum]
   Genes: ELOVL1

978. RE3122R (reversible) (No1)
   H2O [endoplasmic reticulum] + 2-trans-7,10,13,16,19-all-cis-docosahexaenoyl-CoA [endoplasmic reticulum] + 1.4172e-07 prot_Q9BW60 [cytosol] -> 3(S)-hydroxy-docosa-7,10,13,16,19-all-cis-pentaenoyl-CoA [endoplasmic reticulum]
   Genes: ELOVL1

979. RE3121R (reversible) (No1)
   NADP+ [endoplasmic reticulum] + 3(S)-hydroxy-docosa-7,10,13,16,19-all-cis-pentaenoyl-CoA [endoplasmic reticulum] + 1.4172e-07 prot_Q9BW60 [cytosol] -> H+ [endoplasmic reticulum] + NADPH [endoplasmic reticulum] + 3-oxo-docosa-7,10,13,16,19-all-cis-pentaenoyl-CoA [endoplasmic reticulum]
   Genes: ELOVL1

980. RE3120R (No2)
   0.00010288 prot_Q9BW60 [cytosol] + pmet_RE3120R [endoplasmic reticulum] -> CO2 [endoplasmic reticulum] + CoA [endoplasmic reticulum] + 3-oxo-docosa-7,10,13,16,19-all-cis-pentaenoyl-CoA [endoplasmic reticulum]
   Genes: ELOVL1

981. RE3120R (No3)
   0.00010288 prot_Q9H5J4 [cytosol] + pmet_RE3120R [endoplasmic reticulum] -> CO2 [endoplasmic reticulum] + CoA [endoplasmic reticulum] + 3-oxo-docosa-7,10,13,16,19-all-cis-pentaenoyl-CoA [endoplasmic reticulum]
   Genes: ELOVL6

982. RE3120R (No4)
   0.00010288 prot_Q9NXB9 [cytosol] + pmet_RE3120R [endoplasmic reticulum] -> CO2 [endoplasmic reticulum] + CoA [endoplasmic reticulum] + 3-oxo-docosa-7,10,13,16,19-all-cis-pentaenoyl-CoA [endoplasmic reticulum]
   Genes: ELOVL2

983. RE3151R (arm)
   arachidonyl-CoA + H+ + malonyl-CoA -> pmet_RE3151R  (endoplasmic reticulum)
   Genes: ELOVL5 or ELOVL1 or ELOVL6 or ELOVL2

984. RE3151R (No1)
   0.00010288 prot_Q9NYP7 [cytosol] + pmet_RE3151R [endoplasmic reticulum] -> CO2 [endoplasmic reticulum] + CoA [endoplasmic reticulum] + 3-oxo-docosa-7,10,13,16-all-cis-tetraenoyl-CoA [endoplasmic reticulum]
   Genes: ELOVL5

985. RE3152R (No1)
   H+ [endoplasmic reticulum] + NADPH [endoplasmic reticulum] + 3-oxo-docosa-7,10,13,16-all-cis-tetraenoyl-CoA [endoplasmic reticulum] + 3.8052e-06 prot_Q9BW60 [cytosol] -> NADP+ [endoplasmic reticulum] + 3(S)-hydroxy-docosa-7,10,13,16-all-cis-tetraenoyl-CoA [endoplasmic reticulum]
   Genes: ELOVL1

986. RE3153R (No1)
   3(S)-hydroxy-docosa-7,10,13,16-all-cis-tetraenoyl-CoA [endoplasmic reticulum] + 1.4172e-07 prot_Q9BW60 [cytosol] -> H2O [endoplasmic reticulum] + (2E,7Z,10Z,13Z,16Z)-docosapentaenoyl-CoA [endoplasmic reticulum]
   Genes: ELOVL1

987. RE3153R (reversible) (No1)
   H2O [endoplasmic reticulum] + (2E,7Z,10Z,13Z,16Z)-docosapentaenoyl-CoA [endoplasmic reticulum] + 1.4172e-07 prot_Q9BW60 [cytosol] -> 3(S)-hydroxy-docosa-7,10,13,16-all-cis-tetraenoyl-CoA [endoplasmic reticulum]
   Genes: ELOVL1

988. RE3152R (reversible) (No1)
   NADP+ [endoplasmic reticulum] + 3(S)-hydroxy-docosa-7,10,13,16-all-cis-tetraenoyl-CoA [endoplasmic reticulum] + 1.4172e-07 prot_Q9BW60 [cytosol] -> H+ [endoplasmic reticulum] + NADPH [endoplasmic reticulum] + 3-oxo-docosa-7,10,13,16-all-cis-tetraenoyl-CoA [endoplasmic reticulum]
   Genes: ELOVL1

989. RE3151R (No2)
   0.00010288 prot_Q9BW60 [cytosol] + pmet_RE3151R [endoplasmic reticulum] -> CO2 [endoplasmic reticulum] + CoA [endoplasmic reticulum] + 3-oxo-docosa-7,10,13,16-all-cis-tetraenoyl-CoA [endoplasmic reticulum]
   Genes: ELOVL1

990. RE3151R (No3)
   0.00010288 prot_Q9H5J4 [cytosol] + pmet_RE3151R [endoplasmic reticulum] -> CO2 [endoplasmic reticulum] + CoA [endoplasmic reticulum] + 3-oxo-docosa-7,10,13,16-all-cis-tetraenoyl-CoA [endoplasmic reticulum]
   Genes: ELOVL6

991. RE3151R (No4)
   0.00010288 prot_Q9NXB9 [cytosol] + pmet_RE3151R [endoplasmic reticulum] -> CO2 [endoplasmic reticulum] + CoA [endoplasmic reticulum] + 3-oxo-docosa-7,10,13,16-all-cis-tetraenoyl-CoA [endoplasmic reticulum]
   Genes: ELOVL2

992. RE3161R (arm)
   H+ + linoleoyl-CoA + malonyl-CoA -> pmet_RE3161R  (endoplasmic reticulum)
   Genes: ELOVL5 or ELOVL1 or ELOVL6 or ELOVL2

993. RE3161R (No1)
   0.00010288 prot_Q9NYP7 [cytosol] + pmet_RE3161R [endoplasmic reticulum] -> CO2 [endoplasmic reticulum] + CoA [endoplasmic reticulum] + 3-oxoeicosa-cis,cis-11,14-dienoyl-CoA [endoplasmic reticulum]
   Genes: ELOVL5

994. RE3162R (No1)
   H+ [endoplasmic reticulum] + NADPH [endoplasmic reticulum] + 3-oxoeicosa-cis,cis-11,14-dienoyl-CoA [endoplasmic reticulum] + 3.8052e-06 prot_Q9BW60 [cytosol] -> NADP+ [endoplasmic reticulum] + (3S)-hydroxy-eicosa-cis,cis-11,14-dienoyl-CoA [endoplasmic reticulum]
   Genes: ELOVL1

995. RE3163R (No1)
   (3S)-hydroxy-eicosa-cis,cis-11,14-dienoyl-CoA [endoplasmic reticulum] + 1.4172e-07 prot_Q9BW60 [cytosol] -> H2O [endoplasmic reticulum] + trans,cis,cis-2,11,14-eicosatrienoyl-CoA [endoplasmic reticulum]
   Genes: ELOVL1

996. RE3164R (No1)
   H+ [endoplasmic reticulum] + NADPH [endoplasmic reticulum] + trans,cis,cis-2,11,14-eicosatrienoyl-CoA [endoplasmic reticulum] + 3.8052e-06 prot_Q9BW60 [cytosol] -> (11Z,14Z)-eicosadienoyl-CoA [endoplasmic reticulum] + NADP+ [endoplasmic reticulum]
   Genes: ELOVL1

997. RE3164R (reversible) (No1)
   (11Z,14Z)-eicosadienoyl-CoA [endoplasmic reticulum] + NADP+ [endoplasmic reticulum] + 1.4172e-07 prot_Q9BW60 [cytosol] -> H+ [endoplasmic reticulum] + NADPH [endoplasmic reticulum] + trans,cis,cis-2,11,14-eicosatrienoyl-CoA [endoplasmic reticulum]
   Genes: ELOVL1

998. RE3163R (reversible) (No1)
   H2O [endoplasmic reticulum] + trans,cis,cis-2,11,14-eicosatrienoyl-CoA [endoplasmic reticulum] + 1.4172e-07 prot_Q9BW60 [cytosol] -> (3S)-hydroxy-eicosa-cis,cis-11,14-dienoyl-CoA [endoplasmic reticulum]
   Genes: ELOVL1

999. RE3162R (reversible) (No1)
   NADP+ [endoplasmic reticulum] + (3S)-hydroxy-eicosa-cis,cis-11,14-dienoyl-CoA [endoplasmic reticulum] + 1.4172e-07 prot_Q9BW60 [cytosol] -> H+ [endoplasmic reticulum] + NADPH [endoplasmic reticulum] + 3-oxoeicosa-cis,cis-11,14-dienoyl-CoA [endoplasmic reticulum]
   Genes: ELOVL1

1000. RE3161R (No2)
   0.00010288 prot_Q9BW60 [cytosol] + pmet_RE3161R [endoplasmic reticulum] -> CO2 [endoplasmic reticulum] + CoA [endoplasmic reticulum] + 3-oxoeicosa-cis,cis-11,14-dienoyl-CoA [endoplasmic reticulum]
   Genes: ELOVL1

1001. RE3161R (No3)
   0.00010288 prot_Q9H5J4 [cytosol] + pmet_RE3161R [endoplasmic reticulum] -> CO2 [endoplasmic reticulum] + CoA [endoplasmic reticulum] + 3-oxoeicosa-cis,cis-11,14-dienoyl-CoA [endoplasmic reticulum]
   Genes: ELOVL6

1002. RE3161R (No4)
   0.00010288 prot_Q9NXB9 [cytosol] + pmet_RE3161R [endoplasmic reticulum] -> CO2 [endoplasmic reticulum] + CoA [endoplasmic reticulum] + 3-oxoeicosa-cis,cis-11,14-dienoyl-CoA [endoplasmic reticulum]
   Genes: ELOVL2

1003. Acyl Coenzyme A Oxidase (arm)
   O2 + Cis-6-Dodecenoyl Coenzyme A -> pmet_RE3624X  (peroxisome)
   Genes: ACOX3 or ACOX1 or ACOX2

1004. Acyl Coenzyme A Oxidase (No1)
   8.0051e-05 prot_O15254 [cytosol] + pmet_RE3624X [peroxisome] -> H2O2 [peroxisome] + trans,cis-lauro-2,6-dienoyl-CoA [peroxisome]
   Genes: ACOX3

1005. Acyl Coenzyme A Oxidase (No2)
   8.0051e-05 prot_Q15067 [cytosol] + pmet_RE3624X [peroxisome] -> H2O2 [peroxisome] + trans,cis-lauro-2,6-dienoyl-CoA [peroxisome]
   Genes: ACOX1

1006. Acyl Coenzyme A Oxidase (No3)
   9.2593e-06 prot_Q99424 [cytosol] + pmet_RE3624X [peroxisome] -> H2O2 [peroxisome] + trans,cis-lauro-2,6-dienoyl-CoA [peroxisome]
   Genes: ACOX2

1007. Absorption Or Uptake of 13-Docosenoic Acid into Cells (arm)
   ATP [cytosol] + cis-erucic acid [extracellular] + CoA [cytosol] -> pmet_DOCO13EFATP [cytosol]
   Genes: SLC27A5 or SLC27A6 or SLC27A1 or SLC27A2 or SLC27A3 or SLC27A4

1008. Absorption Or Uptake of 13-Docosenoic Acid into Cells (No1)
   4.6296e-05 prot_Q9Y2P5 + pmet_DOCO13EFATP -> AMP + PPi + 13-Docosenoyl Coenzyme A  (cytosol)
   Genes: SLC27A5

1009. Absorption Or Uptake of 13-Docosenoic Acid into Cells (No2)
   4.6296e-05 prot_Q9Y2P4 + pmet_DOCO13EFATP -> AMP + PPi + 13-Docosenoyl Coenzyme A  (cytosol)
   Genes: SLC27A6

1010. Absorption Or Uptake of 13-Docosenoic Acid into Cells (No3)
   4.6296e-05 prot_Q6PCB7 + pmet_DOCO13EFATP -> AMP + PPi + 13-Docosenoyl Coenzyme A  (cytosol)
   Genes: SLC27A1

1011. Absorption Or Uptake of 13-Docosenoic Acid into Cells (No4)
   4.6296e-05 prot_O14975 + pmet_DOCO13EFATP -> AMP + PPi + 13-Docosenoyl Coenzyme A  (cytosol)
   Genes: SLC27A2

1012. Absorption Or Uptake of 13-Docosenoic Acid into Cells (No5)
   4.6296e-05 prot_Q5K4L6 + pmet_DOCO13EFATP -> AMP + PPi + 13-Docosenoyl Coenzyme A  (cytosol)
   Genes: SLC27A3

1013. Absorption Or Uptake of 13-Docosenoic Acid into Cells (No6)
   4.6296e-05 prot_Q6P1M0 + pmet_DOCO13EFATP -> AMP + PPi + 13-Docosenoyl Coenzyme A  (cytosol)
   Genes: SLC27A4

1014. Fatty Acid Beta Oxidation (C10:1->C8:0), Peroxisomal (No1)
   (2E)-decenoyl-CoA [peroxisome] + CoA [peroxisome] + H2O [peroxisome] + NAD+ [peroxisome] + 1.5288e-07 prot_Q08426 [cytosol] + 1.5288e-07 prot_P09110 [cytosol] + 1.5288e-07 prot_P51659 [cytosol] -> acetyl-CoA [peroxisome] + H+ [peroxisome] + NADH [peroxisome] + octanoyl-CoA [peroxisome]
   Genes: ACAA1 and EHHADH and HSD17B4

1015. Fatty Acid Beta Xoidation (C12:1->C10), Peroxisomal (No1)
   (2E)-dodecenoyl-CoA [peroxisome] + CoA [peroxisome] + H2O [peroxisome] + NAD+ [peroxisome] + 1.5288e-07 prot_Q08426 [cytosol] + 1.5288e-07 prot_P09110 [cytosol] + 1.5288e-07 prot_P51659 [cytosol] -> acetyl-CoA [peroxisome] + decanoyl-CoA [peroxisome] + H+ [peroxisome] + NADH [peroxisome]
   Genes: ACAA1 and EHHADH and HSD17B4

1016. Fatty Acid Alpha Oxidation (2-Hydroxyphytanoyl Coenzyme A) (NADP), Peroxisomal (No1)
   2-hydroxyphytanoyl-CoA [peroxisome] + H2O [peroxisome] + NADP+ [peroxisome] + 2.0576e-06 prot_P51648 [cytosol] + 2.0576e-06 prot_Q9UJ83 [cytosol] -> formyl-CoA [peroxisome] + 2 H+ [peroxisome] + NADPH [peroxisome] + pristanic acid [peroxisome]
   Genes: ALDH3A2 and HACL1

1017. RE3072X (reversible) (No1)
   2(S)-pristanal [peroxisome] + formyl-CoA [peroxisome] + 2.0576e-06 prot_Q9UJ83 [cytosol] -> 3(S)-2-Hydroxyphytanoyl Coenzyme A [peroxisome]
   Genes: HACL1

1018. RE3072X (No1)
   3(S)-2-Hydroxyphytanoyl Coenzyme A [peroxisome] + 2.0576e-06 prot_Q9UJ83 [cytosol] -> 2(S)-pristanal [peroxisome] + formyl-CoA [peroxisome]
   Genes: HACL1

1019. Long-Chain-Aldehyde Dehydrogenase, EC 1.2.1.48
   2(S)-pristanal + H2O + NAD+ -> 2 H+ + NADH + pristanic acid  (peroxisome)

1020. Long-Chain-Aldehyde Dehydrogenase (reversible), EC 1.2.1.48
   2 H+ + NADH + pristanic acid -> 2(S)-pristanal + H2O + NAD+  (peroxisome)

1021. Long-Chain-Fatty-Acid- Coenzyme A Ligase (arm)
   ATP + CoA + pristanic acid -> pmet_RE3074X  (peroxisome)
   Genes: ACSL4 or ACSL3 or SLC27A2 or ACSL1 or ACSL6 or ACSL5

1022. Long-Chain-Fatty-Acid- Coenzyme A Ligase (No1)
   4.6296e-05 prot_O60488 [cytosol] + pmet_RE3074X [peroxisome] -> (2S)-pristanoyl-CoA [peroxisome] + AMP [peroxisome] + PPi [peroxisome]
   Genes: ACSL4

1023. Long-Chain-Fatty-Acid- Coenzyme A Ligase (reversible) (arm)
   (2S)-pristanoyl-CoA + AMP + PPi -> pmet_RE3074X_REV  (peroxisome)
   Genes: ACSL4 or ACSL3 or SLC27A2 or ACSL1 or ACSL6 or ACSL5

1024. Long-Chain-Fatty-Acid- Coenzyme A Ligase (reversible) (No1)
   4.6296e-05 prot_O60488 [cytosol] + pmet_RE3074X_REV [peroxisome] -> ATP [peroxisome] + CoA [peroxisome] + pristanic acid [peroxisome]
   Genes: ACSL4

1025. Fatty Acid Activation (C15), Peroxisomal (No1)
   ATP [peroxisome] + CoA [peroxisome] + pristanic acid [peroxisome] + 4.6296e-05 prot_O14975 [cytosol] -> AMP [peroxisome] + PPi [peroxisome] + Pristanoyl Coenzyme A [peroxisome]
   Genes: SLC27A2

1026. Peroxisomal Lumped Long Chain Fatty Acid Oxidation (No1)
   3 CoA [peroxisome] + 3 H2O [peroxisome] + 3 NAD+ [peroxisome] + 2 O2 [peroxisome] + Pristanoyl Coenzyme A [peroxisome] + 4.5863e-07 prot_O15254 [cytosol] + 4.5863e-07 prot_Q08426 [cytosol] + 4.5863e-07 prot_P09110 [cytosol] + 4.5863e-07 prot_P51659 [cytosol] -> acetyl-CoA [peroxisome] + 5 H+ [peroxisome] + 2 H2O2 [peroxisome] + 3 NADH [peroxisome] + 2 propanoyl-CoA [peroxisome] + 4,8-Dimethylnonanoyl Coenzyme A [peroxisome]
   Genes: ACAA1 and ACOX3 and EHHADH and HSD17B4

1027. Peroxisomal Acyl Coenzyme A Thioesterase (No1)
   H2O [peroxisome] + Pristanoyl Coenzyme A [peroxisome] + 1.5964e-07 prot_P49753 [cytosol] -> CoA [peroxisome] + H+ [peroxisome] + pristanic acid [peroxisome]
   Genes: ACOT2

1028. Fatty Acid Beta Oxidation (C15Br->C13Br), Peroxisomal (No1)
   CoA [peroxisome] + H2O [peroxisome] + NAD+ [peroxisome] + O2 [peroxisome] + Pristanoyl Coenzyme A [peroxisome] + 1.5288e-07 prot_O15254 [cytosol] + 1.5288e-07 prot_Q08426 [cytosol] + 1.5288e-07 prot_P09110 [cytosol] + 1.5288e-07 prot_P51659 [cytosol] -> 4,8,12-trimethyltridecanoyl-CoA [peroxisome] + H+ [peroxisome] + H2O2 [peroxisome] + NADH [peroxisome] + propanoyl-CoA [peroxisome]
   Genes: ACAA1 and ACOX3 and EHHADH and HSD17B4

1029. Fatty Acid Beta Oxidation (C13Br->C11Br), Peroxisomal (No1)
   4,8,12-trimethyltridecanoyl-CoA [peroxisome] + CoA [peroxisome] + H2O [peroxisome] + NAD+ [peroxisome] + O2 [peroxisome] + 1.5288e-07 prot_O15254 [cytosol] + 1.5288e-07 prot_Q08426 [cytosol] + 1.5288e-07 prot_P09110 [cytosol] + 1.5288e-07 prot_P51659 [cytosol] -> acetyl-CoA [peroxisome] + H+ [peroxisome] + H2O2 [peroxisome] + NADH [peroxisome] + 2,6,10-Trimethyl Undecanoyl Coenzyme A [peroxisome]
   Genes: ACAA1 and ACOX3 and EHHADH and HSD17B4

1030. Fatty Acid Beta Oxidation (C11Br->C9Br), Peroxisomal (No1)
   CoA [peroxisome] + H2O [peroxisome] + NAD+ [peroxisome] + O2 [peroxisome] + 2,6,10-Trimethyl Undecanoyl Coenzyme A [peroxisome] + 1.5288e-07 prot_O15254 [cytosol] + 1.5288e-07 prot_Q08426 [cytosol] + 1.5288e-07 prot_P09110 [cytosol] + 1.5288e-07 prot_P51659 [cytosol] -> H+ [peroxisome] + H2O2 [peroxisome] + NADH [peroxisome] + propanoyl-CoA [peroxisome] + 4,8-Dimethylnonanoyl Coenzyme A [peroxisome]
   Genes: ACAA1 and ACOX3 and EHHADH and HSD17B4

1031. Long-Chain-Fatty-Acid- Coenzyme A Ligase (reversible) (No2)
   4.6296e-05 prot_O95573 [cytosol] + pmet_RE3074X_REV [peroxisome] -> ATP [peroxisome] + CoA [peroxisome] + pristanic acid [peroxisome]
   Genes: ACSL3

1032. Long-Chain-Fatty-Acid- Coenzyme A Ligase (reversible) (No3)
   4.6296e-05 prot_O14975 [cytosol] + pmet_RE3074X_REV [peroxisome] -> ATP [peroxisome] + CoA [peroxisome] + pristanic acid [peroxisome]
   Genes: SLC27A2

1033. Long-Chain-Fatty-Acid- Coenzyme A Ligase (reversible) (No4)
   4.6296e-05 prot_P33121 [cytosol] + pmet_RE3074X_REV [peroxisome] -> ATP [peroxisome] + CoA [peroxisome] + pristanic acid [peroxisome]
   Genes: ACSL1

1034. Long-Chain-Fatty-Acid- Coenzyme A Ligase (reversible) (No5)
   4.6296e-05 prot_Q9UKU0 [cytosol] + pmet_RE3074X_REV [peroxisome] -> ATP [peroxisome] + CoA [peroxisome] + pristanic acid [peroxisome]
   Genes: ACSL6

1035. Long-Chain-Fatty-Acid- Coenzyme A Ligase (reversible) (No6)
   4.6296e-05 prot_Q9ULC5 [cytosol] + pmet_RE3074X_REV [peroxisome] -> ATP [peroxisome] + CoA [peroxisome] + pristanic acid [peroxisome]
   Genes: ACSL5

1036. Long-Chain-Fatty-Acid- Coenzyme A Ligase (No2)
   4.6296e-05 prot_O95573 [cytosol] + pmet_RE3074X [peroxisome] -> (2S)-pristanoyl-CoA [peroxisome] + AMP [peroxisome] + PPi [peroxisome]
   Genes: ACSL3

1037. Long-Chain-Fatty-Acid- Coenzyme A Ligase (No3)
   4.6296e-05 prot_O14975 [cytosol] + pmet_RE3074X [peroxisome] -> (2S)-pristanoyl-CoA [peroxisome] + AMP [peroxisome] + PPi [peroxisome]
   Genes: SLC27A2

1038. Long-Chain-Fatty-Acid- Coenzyme A Ligase (No4)
   4.6296e-05 prot_P33121 [cytosol] + pmet_RE3074X [peroxisome] -> (2S)-pristanoyl-CoA [peroxisome] + AMP [peroxisome] + PPi [peroxisome]
   Genes: ACSL1

1039. Long-Chain-Fatty-Acid- Coenzyme A Ligase (No5)
   4.6296e-05 prot_Q9UKU0 [cytosol] + pmet_RE3074X [peroxisome] -> (2S)-pristanoyl-CoA [peroxisome] + AMP [peroxisome] + PPi [peroxisome]
   Genes: ACSL6

1040. Long-Chain-Fatty-Acid- Coenzyme A Ligase (No6)
   4.6296e-05 prot_Q9ULC5 [cytosol] + pmet_RE3074X [peroxisome] -> (2S)-pristanoyl-CoA [peroxisome] + AMP [peroxisome] + PPi [peroxisome]
   Genes: ACSL5

1041. Fatty Acid Alpha Oxidation (2-Hydroxyphytanoyl Coenzyme A) (NAD), Peroxisomal (No1)
   2-hydroxyphytanoyl-CoA [peroxisome] + H2O [peroxisome] + NAD+ [peroxisome] + 7.9365e-05 prot_P51648 [cytosol] + 7.9365e-05 prot_Q9UJ83 [cytosol] -> formyl-CoA [peroxisome] + 2 H+ [peroxisome] + NADH [peroxisome] + pristanic acid [peroxisome]
   Genes: ALDH3A2 and HACL1

1042. Fatty Acid Omega Oxidation (C16->W-Ohc16), Endoplasmatic Reticulum (No1)
   H+ [endoplasmic reticulum] + NADPH [endoplasmic reticulum] + O2 [endoplasmic reticulum] + palmitate [endoplasmic reticulum] + 0.0006065 prot_P78329 [cytosol] + 0.0006065 prot_Q08477 [cytosol] -> H2O [endoplasmic reticulum] + NADP+ [endoplasmic reticulum] + 16-hydroxyhexadecanoic acid [endoplasmic reticulum]
   Genes: CYP4F2 and CYP4F3

1043. Transport of W-Hydroxypalmitic Acid by Diffusion
   16-hydroxyhexadecanoic acid [endoplasmic reticulum] -> 16-hydroxyhexadecanoic acid [cytosol]

1044. Transport of W-Hydroxypalmitic Acid by Diffusion (reversible)
   16-hydroxyhexadecanoic acid [cytosol] -> 16-hydroxyhexadecanoic acid [endoplasmic reticulum]

1045. Fatty Acid Omega Oxidation (W-Ohc16->C16Dc) (No1)
   16-hydroxyhexadecanoic acid + H2O + 2 NAD+ + 0.00015873 prot_P11766 + 0.00015873 prot_P51648 -> 3 H+ + 2 NADH + Hexadecanediocacid  (cytosol)
   Genes: ALDH3A2 and ADH5

1046. Transport of Hexadecanedioc Acid by Diffusion
   Hexadecanediocacid [cytosol] -> Hexadecanediocacid [endoplasmic reticulum]

1047. Transport of Hexadecanedioc Acid by Diffusion (reversible)
   Hexadecanediocacid [endoplasmic reticulum] -> Hexadecanediocacid [cytosol]

1048. Fatty Acid Activation (C16Dc), Endoplasmatic Reticulum (No1)
   ATP [endoplasmic reticulum] + CoA [endoplasmic reticulum] + Hexadecanediocacid [endoplasmic reticulum] + 4.6296e-05 prot_Q9ULC5 [cytosol] -> AMP [endoplasmic reticulum] + PPi [endoplasmic reticulum] + Hexadecanedioyl Coenzyme A [endoplasmic reticulum]
   Genes: ACSL5

1049. Fatty Acid Beta Oxidation (C17->C15), Mitochondrial (No1)
   CoA [mitochondria] + FAD [mitochondria] + H2O [mitochondria] + heptadecanoyl-CoA [mitochondria] + NAD+ [mitochondria] + 6.825e-06 prot_P49748 [cytosol] + 6.825e-06 prot_P40939 [cytosol] + 6.825e-06 prot_P55084 [cytosol] -> acetyl-CoA [mitochondria] + FADH2 [mitochondria] + H+ [mitochondria] + NADH [mitochondria] + pentadecanoyl-CoA [mitochondria]
   Genes: ACADVL and HADHA and HADHB

Subsystem: Fatty acid oxidation